NAD(+) biosynthesis in Ferrovum myxofaciens

Class: Cofactor biosynthesis. Proteins placed by automatic annotation (unreviewed entries).

Sub-pathway: iminoaspartate from L-aspartate (oxidase route)
Step 1 of 1: L-aspartate oxidase (EC 1.4.3.16). Genes: nadB (FEMY_01710, A0A149W1D9)
  L-aspartate + O2 = iminosuccinate + H2O2 [RHEA:25876]

Sub-pathway: nicotinate D-ribonucleotide from quinolinate
Step 1 of 1: nicotinate-nucleotide diphosphorylase (carboxylating) (EC 2.4.2.19). Genes: nadC (FEMY_01730, A0A149W1E3)
  nicotinate beta-D-ribonucleotide + CO2 + diphosphate = quinolinate + 5-phospho-alpha-D-ribose 1-diphosphate + 2 H(+) [RHEA:12733]

Sub-pathway: deamido-NAD(+) from nicotinate D-ribonucleotide
Step 1 of 1: nicotinate-nucleotide adenylyltransferase (EC 2.7.7.18). Genes: nadD (FEMY_00180, A0A149W1L4)
  nicotinate beta-D-ribonucleotide + ATP + H(+) = deamido-NAD(+) + diphosphate [RHEA:22860]

Sub-pathway: NAD(+) from deamido-NAD(+) (L-Gln route)
Step 1 of 1: NAD(+) synthase (glutamine-hydrolyzing) (EC 6.3.5.1). Genes: nadE (FEMY_01590, A0A149W1C0)
  deamido-NAD(+) + L-glutamine + ATP + H2O = L-glutamate + AMP + diphosphate + NAD(+) + H(+) [RHEA:24384]

Not placed at a step:
Other members. Genes: nadA (FEMY_01720, A0A859A6I9)
